AGORA2 Kosakonia sacchari SP1: Glycine, serine, alanine, and threonine metabolism
Organism: Kosakonia sacchari SP1
22 reactions and 28 genes.
Reactions are grouped by the subsystem they have in other AGORA2 strains.

- L-aspartate + ATP → 4-Phospho-L-aspartate + ADP in the cytoplasm. aspartate kinase, irreversible, encoded by 1235834.3.1122.peg or 1235834.3.2271.peg or 1235834.3.3868.peg or 1235834.3.4086.peg.
- L-Aspartate 4-semialdehyde + NADP+ + phosphate ⇌ 4-Phospho-L-aspartate + H+ + NADPH in the cytoplasm. aspartate-semialdehyde dehydrogenase (EC 1.2.1.11), encoded by 1235834.3.3065_2.peg or 1235834.3.4007_2.peg.
- Choline + NAD+ → betaine aldehyde + H+ + NADH in the cytoplasm. choline dehydrogenase (EC 1.1.1.-, 1.1.1.1), encoded by betA.
- betaine aldehyde + H2O + NAD+ → glycine betaine + 2 H+ + NADH in the cytoplasm. betaine-aldehyde dehydrogenase (EC 1.2.1.8), encoded by betB.
- betaine aldehyde + H2O + NADP+ → glycine betaine + 2 H+ + NADPH in the cytoplasm. betaine-aldehyde dehydrogenase (EC 1.2.1.8), encoded by betB.
- L-homoserine + NAD+ ⇌ L-Aspartate 4-semialdehyde + H+ + NADH in the cytoplasm. homoserine dehydrogenase (NADH) (EC 1.1.1.3), encoded by 1235834.3.2271_1.peg or 1235834.3.4086_1.peg.
- L-homoserine + NADP+ ⇌ L-Aspartate 4-semialdehyde + H+ + NADPH in the cytoplasm. homoserine dehydrogenase (NADPH) (EC 1.1.1.3), encoded by 1235834.3.2271.peg or 1235834.3.4086.peg.
- ATP + L-homoserine → ADP + H+ + O-phosphonato-L-homoserine(2-) in the cytoplasm. homoserine kinase (EC 2.7.1.39), encoded by 1235834.3.2272_6.peg.
- H2O + O-phosphonato-L-homoserine(2-) → phosphate + L-threonine in the cytoplasm. Threonine Synthase (EC 4.2.3.1), encoded by 1235834.3.2273.peg.
- L-threonine → Acetaldehyde + Glycine in the cytoplasm. Threonine aldolase, encoded by 1235834.3.471.peg.
- Glycine + H+ + Lipoylprotein → S-Aminomethyldihydrolipoylprotein + CO2 in the cytoplasm. glycine-cleavage complex (EC 1.4.4.2), encoded by gcvP.
- S-Aminomethyldihydrolipoylprotein + 5,6,7,8-Tetrahydrofolate → Dihydrolipolprotein + 5,10-Methylenetetrahydrofolate + Ammonium in the cytoplasm. glycine cleavage complex (EC 2.1.2.10), encoded by gcvH and gcvT.
- Dihydrolipolprotein + NAD+ → H+ + Lipoylprotein + NADH in the cytoplasm. glycine-cleavage complex (EC 1.8.1.4), encoded by lpdA or (gcvH and gcvP) or unknown genes and gcvH).
- Acetyl-CoA + Glycine → L-2-amino-3-oxobutanoic acid + CoA in the cytoplasm. glycine C-acetyltransferase irreversible, encoded by 1235834.3.2609_4.peg.
- NAD+ + L-threonine → L-2-amino-3-oxobutanoic acid + H+ + NADH in the cytoplasm. L-threonine dehydrogenase (EC 1.1.1.103), encoded by 1235834.3.2610.peg.
- L-threonine → 2-Oxobutanoate + Ammonium in the cytoplasm. L-Threonine Deaminase (EC 4.3.1.19), encoded by 1235834.3.4166_3.peg.
- 3-Phospho-D-glycerate + NAD+ ⇌ 3-phosphonatooxypyruvate(3-) + H+ + NADH in the cytoplasm. 3-Phospho-D-glycerateNAD+ 2-oxidoreductase (EC 1.1.1.95), encoded by 1235834.3.2004.peg or 1235834.3.3279.peg.
- 3-phosphonatooxypyruvate(3-) + L-glutamate → 2-Oxoglutarate + O-Phospho-L-serine in the cytoplasm. Phosphoserine Transaminase (EC 2.6.1.52), encoded by 1235834.3.506_2.peg.
- H2O + O-Phospho-L-serine → phosphate + L-serine in the cytoplasm. Phosphoserine Phosphatase (L-Serine) (EC 3.1.3.3), encoded by 1235834.3.2255_4.peg or 1235834.3.3473_6.peg.
- L-serine + 5,6,7,8-Tetrahydrofolate → Glycine + H2O + 5,10-Methylenetetrahydrofolate in the cytoplasm. glycine hydroxymethyltransferase, encoded by 1235834.3.3464.peg.
- Pyruvate + L-serine ⇌ L-alanine + 3-hydroxypyruvate in the cytoplasm. serine-pyruvate aminotransferase (EC 2.6.1.51), encoded by C813_RS41310 and C813_RS41310.
- D-serine → Ammonium + Pyruvate in the cytoplasm. d_Serine deaminase (EC 4.3.1.18), encoded by dsdA.

Genes: 1235834.3.3065_2.peg, 1235834.3.4007_2.peg, 1235834.3.1122.peg, 1235834.3.2271.peg, 1235834.3.3868.peg, 1235834.3.4086.peg, betB, betA, gcvP, gcvH, gcvT, lpdA, 1235834.3.3464.peg, 1235834.3.2609_4.peg, 1235834.3.2271_1.peg, 1235834.3.4086_1.peg, 1235834.3.2272_6.peg, 1235834.3.2004.peg, 1235834.3.3279.peg, 1235834.3.506_2.peg, 1235834.3.2255_4.peg, 1235834.3.3473_6.peg, dsdA, C813_RS41310, 1235834.3.471.peg, 1235834.3.2610.peg, 1235834.3.4166_3.peg, 1235834.3.2273.peg